Organism: Mangrovibacterium diazotrophicum. Proteins placed by automatic annotation (unreviewed entries).

Member: thymidylate synthase (EC 2.1.1.45). Genes: thyA (BC643_3106, A0A419WBB2)
  dUMP + (6R)-5,10-methylene-5,6,7,8-tetrahydrofolate = 7,8-dihydrofolate + dTMP [RHEA:12104]

Pathway: dTTP biosynthesis (pyrimidine metabolism) in Mangrovibacterium diazotrophicum.
